A KEGG organism pathway
Organism: Dokdonella koreensis (Prokaryotes > Bacteria > other Gammaproteobacteria > Dokdonella)
The steps and any description are KEGG's general ones. This genome's genes are matched to them by orthology.

Reactions:
- Homogentisate => 4-Maleylacetoacetate. Homogentisate + Oxygen <=> 4-Maleylacetoacetate (R02519, EC 1.13.11.5). Catalysed by homogentisate 1,2-dioxygenase: I596_873.
- 4-Maleylacetoacetate <=> 4-Fumarylacetoacetate (R03181, EC 5.2.1.2). Catalysed by maleylacetoacetate isomerase: I596_875.
- 4-Fumarylacetoacetate => Fumarate + Acetoacetate. Acetoacetate + Fumarate <=> 4-Fumarylacetoacetate + H2O (R01364, EC 3.7.1.2). Catalysed by fumarylacetoacetate (FAA) hydrolase: I596_874.

This pathway is Styrene degradation - Dokdonella koreensis.
KEGG pathway dko00643
Class: Metabolism > Xenobiotics biodegradation and metabolism
